# GRN
Organism: Bos taurus

Receptors in cell-cell communication lists:
1. TNFRSF1A (Tumor necrosis factor receptor superfamily member 1A): listed by ConnectomeDB2025; inferred from the human pair; PMID 21393509
2. TNFRSF1B: listed by ConnectomeDB2025; inferred from the human pair; PMID 21393509